Chorismate biosynthesis in Pseudodesulfovibrio cashew

Class: Metabolic intermediate biosynthesis. Proteins placed by automatic annotation (unreviewed entries).

Sub-pathway: chorismate from D-erythrose 4-phosphate and phosphoenolpyruvate
Step 3 of 7: 3-dehydroquinate dehydratase (EC 4.2.1.10). Genes: aroQ (GM415_14140, A0A6I6JM22)
  3-dehydroquinate = 3-dehydroshikimate + H2O [RHEA:21096]
Step 4 of 7: shikimate dehydrogenase (NADP(+)) (EC 1.1.1.25). Genes: aroE (GM415_04110, A0A6I6J926)
  shikimate + NADP(+) = 3-dehydroshikimate + NADPH + H(+) [RHEA:17737]
Step 5 of 7: shikimate kinase (EC 2.7.1.71). Genes: aroK (GM415_07775, A0A6I6JG77), aroL (GM415_16505, A0A6I6JVD7)
  shikimate + ATP = 3-phosphoshikimate + ADP + H(+) [RHEA:13121]
Step 6 of 7: 3-phosphoshikimate 1-carboxyvinyltransferase (EC 2.5.1.19). Genes: aroA (GM415_01310, A0A6I6JCQ1)
  3-phosphoshikimate + phosphoenolpyruvate = 5-O-(1-carboxyvinyl)-3-phosphoshikimate + phosphate [RHEA:21256]
Step 7 of 7: chorismate synthase (EC 4.2.3.5). Genes: aroC (GM415_16490, A0A6I6JHJ2)
  5-O-(1-carboxyvinyl)-3-phosphoshikimate = chorismate + phosphate [RHEA:21020]
